Organism: Silvibacterium bohemicum. Proteins placed by automatic annotation (unreviewed entries).

Member: anhydro-N-acetylmuramic acid kinase (EC 2.7.1.170). Genes: anmK (HNQ77_001301, A0A841JS57)
  1,6-anhydro-N-acetyl-beta-muramate + ATP + H2O = N-acetyl-D-muramate 6-phosphate + ADP + H(+) [RHEA:24952]

Pathway: 1,6-anhydro-N-acetylmuramate degradation (amino-sugar metabolism) in Silvibacterium bohemicum.
